# LOC103867300 targets

Organism: Brassica rapa
Source: PlantRegMap
Method: promoter motif matches that lie in conserved elements or pass the FunTFBS conservation filter

Targets with a functional binding site (FunTFBS) (844):
LOC103865470 LOC103838165 LOC103834743 LOC103860525 LOC103868807 LOC103838649 LOC103864270 LOC103837213 LOC103859185 LOC103836043 LOC103831997 LOC103866052 LOC103874286 LOC103845633 LOC103862882 LOC103850651 LOC103863361 LOC103873937 LOC103855584 LOC103855999 LOC103874994 LOC103834864 LOC103866432 LOC103873468 LOC103855897
LOC103872719 LOC103831979 LOC103846894 LOC103836348 LOC103847464 LOC103848630 LOC103870257 LOC103831522 LOC103853104 LOC103846433 LOC103829584 LOC103846048 LOC103855915 LOC103847721 LOC103830833 LOC103829733 LOC103832477 LOC103855350 LOC103875378 LOC103860642 LOC103845095 LOC103857820 LOC103874855 LOC103835035 LOC103870808
LOC103854576 LOC103843435 LOC103845539 TRNAY-GUA LOC103871694 LOC103846326 LOC103864311 LOC103840580 LOC103861631 LOC103845911 LOC103855661 LOC103832627 LOC103854553 LOC103837378 LOC103874297 LOC103868028 LOC103844776 LOC103875018 LOC103839269 LOC103846325 LOC103855448 LOC103832582 LOC103829709 LOC103874364 LOC103835281
LOC103863005 LOC103841408 LOC103834588 LOC103846719 LOC103844824 LOC103847191 LOC103865296 LOC103862733 LOC103864484 LOC103846697 LOC103841289 LOC103828669 LOC103867857 LOC103835503 LOC103850834 LOC103855501 LOC103830925 LOC103851410 LOC103868317 LOC103852368 LOC103856809 LOC103851718 LOC103844351 LOC103835859 LOC103830247
LOC103875265 LOC103845593 LOC103847393 LOC103871821 LOC103869940 LOC103845857 LOC103857402 LOC103868202 LOC103863432 LOC103858693 LOC103839200 LOC103875098 LOC103834554 LOC103838443 LOC103847424 LOC103875379 LOC103851069 LOC103866933 LOC103842104 LOC103838671 LOC103869948 LOC103837107 LOC103865575 LOC103830124 LOC103870721
LOC103869463 LOC103846331 LOC103863495 LOC103874363 LOC103866870 LOC103866199 LOC103864292 LOC103847219 LOC103835729 LOC103831284 LOC103862927 LOC103845582 LOC103836489 LOC103855772 LOC103858874 LOC103855059 LOC103859080 LOC103868099 LOC103832759 LOC103845017 LOC103865105 LOC103852425 LOC103827946 LOC103842540 LOC103871228
LOC103860836 LOC103865864 LOC103845093 LOC103853138 LOC103867089 LOC103858669 LOC103842561 LOC103842669 LOC103863419 LOC103870409 LOC103846070 LOC103862364 LOC103829980 TRNAI-AAU LOC103862757 LOC103839498 LOC103832579 LOC103872729 LOC103868693 LOC103835783 LOC103855991 LOC103841218 LOC103852042 LOC103871649 LOC103871924
LOC103856744 LOC103874798 LOC103856089 LOC103872587 LOC103861749 LOC103853547 LOC103842651 LOC103872122 LOC103869422 LOC103830378 LOC103856091 LOC103830781 LOC103846800 LOC103869421 LOC103857195 LOC103856402 LOC103856778 LOC103865529 LOC103862463 LOC103836575 LOC103857253 LOC103853247 LOC103860284 LOC103831324 LOC103862917
LOC103865693 LOC103849034 LOC103846412 LOC103864052 LOC103850171 LOC103855533 LOC103828107 LOC103870162 LOC103869441 LOC103833703 LOC103842877 LOC103842673 LOC103836707 LOC103856459 LOC103839665 LOC103871091 LOC103831561 LOC103845835 LOC103873838 LOC103859882 LOC103858487 LOC103836608 LOC103830875 LOC103870321 LOC103843604
LOC103835872 LOC103864334 LOC103865688 LOC103859987 LOC103858746 LOC103852087 LOC103832227 LOC103843782 LOC103844522 LOC103853276 LOC103854030 LOC103860921 LOC103844499 LOC103874198 LOC103830707 LOC103856125 LOC103855665 LOC103846717 LOC103827950 LOC103841690 LOC103868085 LOC103871136 LOC103854391 LOC103841048 LOC103846498
LOC103869980 LOC103841232 LOC103831553 LOC103848917 LOC103872597 LOC103870332 LOC103837695 LOC103837455 LOC103847667 LOC103855699 LOC103869492 LOC103865584 LOC103855280 LOC103873977 LOC103849295 LOC103835326 LOC103874685 LOC103839348 LOC103845297 LOC103873150 LOC103830498 LOC103867211 LOC103844199 LOC103828970 LOC103858583
LOC103832441 LOC103849461 LOC103828122 LOC103837827 LOC103870134 LOC103831978 LOC103837159 LOC103838642 LOC103852107 LOC103853344 LOC103873921 LOC103845594 LOC103865604 LOC103870442 LOC103843499 LOC103854112 LOC103843697 LOC103857777 LOC103848836 LOC103851039 LOC103845413 LOC103853790 LOC103828206 LOC103845634 LOC103850985
LOC103867010 LOC103844340 LOC103852369 LOC103872252 LOC103857636 LOC103865004 LOC103859440 LOC103831594 LOC103863580 LOC103836719 LOC103870724 LOC103863007 LOC103850147 LOC103868387 LOC103834293 LOC103873395 LOC103858620 LOC103866360 LOC103846627 LOC103872082 LOC103855071 LOC103852450 LOC103836866 LOC103838131 LOC103866876
LOC103830968 LOC103830660 LOC103854145 LOC103872681 LOC103857105 LOC103867589 LOC103862120 LOC103846571 LOC103829781 LOC103844832 LOC103835410 LOC103841487 LOC103850291 LOC103874069 LOC103855359 LOC103847722 LOC103842239 LOC103832119 LOC103835724 LOC103862751 LOC103861353 LOC103857936 LOC103857781 LOC103839514 LOC103851094
LOC103848747 LOC103857236 LOC103833932 LOC103833555 LOC103828276 LOC103852088 LOC103836471 LOC103844785 LOC103836099 LOC103856969 LOC103864242 LOC103844608 LOC103875175 LOC103856609 LOC103865553 LOC103830503 LOC103832611 LOC103865484 LOC103837672 LOC103855916 LOC103868029 LOC103850579 LOC103834563 LOC103858840 LOC103839540
LOC103840205 LOC103870485 LOC103838894 LOC103852251 LOC103834532 LOC103845275 LOC103874499 LOC103831203 LOC103842426 LOC103845412 LOC103837555 LOC103833437 LOC103840383 LOC103873515 LOC103840314 LOC103872449 LOC103860435 LOC103833019 LOC103839543 LOC103831595 LOC103873874 LOC103832610 LOC103875055 LOC103856347 LOC103829428
LOC103844529 LOC103847692 LOC103871967 LOC103851867 LOC103845050 LOC103850463 LOC103856324 LOC103851973 LOC103836033 LOC103836415 LOC103863255 LOC103866447 LOC103847478 LOC103829616 LOC103862788 LOC103831454 LOC103833004 LOC103836607 LOC103859649 LOC103847420 LOC103840996 LOC103869826 LOC103857686 LOC103831793 TRNAK-CUU
LOC103858621 LOC103834933 LOC103831919 LOC103869213 LOC103865632 LOC103859690 LOC103874686 LOC103842317 LOC103839644 LOC103835781 LOC103831796 LOC103873062 LOC103859099 LOC103857741 LOC103834656 LOC103846572 LOC103869162 LOC103858823 LOC103866034 LOC103850990 LOC103861419 LOC103853163 LOC103855346 LOC103839189 LOC103875224
LOC103840299 LOC103836470 LOC103852063 LOC103859883 LOC103869852 LOC103859369 LOC103855458 LOC103834109 LOC103868940 LOC103855888 LOC103855498 LOC103842414 LOC103867434 TRNAW-CCA LOC103856545 LOC103861346 LOC103861848 LOC103857785 LOC103872730 LOC103847407 LOC103870793 LOC103828821 LOC103856489 LOC103839246 LOC103860013
LOC103866206 LOC103861234 LOC103870358 LOC103870106 LOC103865933 LOC103855483 LOC103873481 LOC103836491 LOC103847462 LOC103847648 LOC103870443 LOC103850053 LOC103872167 LOC103864291 LOC103844170 LOC103835472 LOC103840823 LOC103856978 LOC103873648 LOC103861343 LOC103839029 LOC103873137 LOC103867300 LOC103852309 LOC103829583
LOC103855894 LOC103860535 LOC103836256 LOC103858556 LOC103858745 LOC103868841 LOC103848640 LOC103854551 LOC103851555 LOC103847691 LOC103861560 LOC103856403 LOC103851554 LOC103855466 LOC103865472 LOC103875054 LOC103861616 LOC103847102 LOC103832209 LOC103866250 LOC103871173 LOC103831343 LOC103832919 LOC103827782 LOC103828495
LOC103866679 LOC103834447 LOC103864985 LOC103834839 LOC103870301 LOC103857654 LOC103875330 LOC103831627 LOC103873993 LOC103829241 LOC103850889 LOC103867454 LOC103854349 LOC103860313 LOC103833370 LOC103840188 LOC103861904 LOC103833424 LOC103866186 LOC103863020 LOC103842657 LOC103873938 LOC103842545 LOC103861574 LOC103831579
LOC103835483 LOC103865340 LOC103860837 LOC103855455 LOC103872710 LOC103847770 LOC103832022 LOC103827664 LOC103850169 LOC103853179 LOC103846801 LOC103833353 LOC103841928 LOC103852195 LOC103852599 LOC103842128 LOC103845276 LOC103869727 LOC103842129 LOC103831242 LOC103830657 LOC103866403 LOC103844535 LOC103872588 LOC103873943
LOC103860589 LOC103829349 LOC103834241 LOC103858829 LOC103850090 LOC103833131 LOC103869073 LOC103871110 LOC103853257 LOC103867895 LOC103831257 LOC103861224 LOC103831710 LOC103869342 LOC103835621 LOC103838461 LOC103827616 LOC103847328 LOC103838897 LOC103858039 LOC103838246 LOC103850993 LOC103864860 LOC103834410 LOC103850983
LOC103845227 LOC103862123 LOC103860242 LOC103864248 LOC103872718 LOC103842912 LOC103866306 LOC103858550 LOC103843171 LOC103834813 LOC103868570 LOC103870411 LOC103872419 LOC103845456 LOC103846799 LOC103847473 LOC103866573 LOC103852978 LOC103860469 LOC103835533 LOC103851843 LOC103851044 LOC103841762 LOC103868846 LOC103863897
LOC103869167 LOC103853046 LOC103873919 LOC103835908 LOC103844997 LOC103855428 LOC103834269 LOC103831244 LOC103832025 LOC103867665 LOC103856134 LOC103860271 LOC103848743 LOC103864553 LOC103836633 LOC103859990 LOC103865336 LOC103836718 LOC103857732 LOC103867989 LOC103865249 LOC103840650 LOC103874351 LOC103855290 LOC103859186
LOC103865628 LOC103871116 LOC103831192 LOC103875264 LOC103831887 LOC103851075 LOC103846381 LOC103854081 LOC103828594 LOC103870481 LOC103858913 LOC103851432 LOC103855065 LOC103829589 LOC103857877 LOC103846050 LOC103841890 LOC103855205 LOC103837466 LOC103854241 LOC103851065 LOC103859175 LOC103850332 LOC103872601 LOC103849563
LOC103853830 LOC103850117 LOC103834913 LOC103854898 LOC103835409 LOC103855917 LOC103859703 LOC103831784 LOC103871109 LOC103856971 LOC103858941 LOC103837679 LOC103870077 LOC103832758 LOC103867722 LOC103852116 LOC103839015 LOC103864039 LOC103845416 LOC103864921 LOC103871496 LOC103855429 LOC103837062 LOC103872080 LOC103832651
LOC103829041 LOC103829564 LOC103872751 LOC103874971 LOC103840679 LOC103865203 LOC103836023 LOC103850951 LOC103867831 LOC103854427 LOC103840412 LOC103855183 LOC103856025 LOC103859441 LOC103867569 LOC103842749 LOC103861573 LOC103828574 LOC103842007 LOC103856311 LOC103872324 LOC103860920 LOC103845415 LOC103843642 LOC103842130
LOC103868122 LOC103844498 LOC103842862 LOC103832158 LOC103852207 LOC103846149 LOC103869500 LOC103846087 LOC103862789 LOC103871832 LOC103845424 LOC103863493 LOC103867664 LOC103837384 LOC103857883 LOC103872452 LOC103842882 LOC103873837 LOC103847184 LOC103830307 LOC103866975 LOC103834021 LOC103871913 LOC103851594 LOC103834271
LOC103858253 LOC103847142 LOC103837297 LOC103862311 LOC103837607 LOC103842767 LOC103855762 LOC103837906 LOC103845423 LOC103829524 LOC103842048 LOC103861077 LOC103864107 LOC103840658 LOC103865847 LOC103869440 LOC103859615 LOC103866280 LOC103844573 LOC103844669 LOC103871871 LOC103858257 LOC103831231 LOC103867517 LOC103862587
LOC103832143 LOC103867110 LOC103843706 LOC103859927 LOC103844120 LOC103856483 LOC103871224 LOC103839227 LOC103846617 LOC103867016 LOC103853935 LOC103847037 LOC103832382 LOC103862822 LOC103830576 LOC103832329 LOC103840411 LOC103852564 LOC103868036 LOC103833547 LOC103864426 LOC103852376 LOC103859286 LOC103870792 LOC103836526
LOC103839512 LOC103850671 LOC103851059 LOC103833881 LOC103830440 LOC103833701 LOC103873465 LOC103860878 LOC103829308 LOC103866907 LOC103867457 LOC103866189 LOC103851868 LOC103837517 LOC103841272 LOC103845536 LOC103830389 LOC103862019 LOC103874012 LOC103834210 LOC103862044 LOC103850776 LOC103834190 LOC103830278 LOC103864993
LOC103840410 LOC103852053 LOC103869497 LOC103844017 LOC103837671 LOC103856121 LOC103867933 LOC103851944 LOC103869122 LOC103843017 LOC103834868 LOC103833856 LOC103862122 LOC103864016 LOC103840151 LOC103842380 LOC103860297 LOC103835408 LOC103842254

Targets with a motif in a conserved element (792):
LOC103249154, LOC103249166, LOC103249170, LOC103827597, LOC103827630, LOC103827636, LOC103827639, LOC103827642, LOC103827810, LOC103827964, LOC103828008, LOC103828118, LOC103828178, LOC103828421, LOC103828429, LOC103828453, LOC103828559, LOC103828682, LOC103828797, LOC103829124, LOC103829132, LOC103829165, LOC103829197, LOC103829201, LOC103829272,
LOC103829277, LOC103829311, LOC103829337, LOC103829387, LOC103829423, LOC103829454, LOC103829480, LOC103829505, LOC103829536, LOC103829559, LOC103829602, LOC103829662, LOC103829741, LOC103829847, LOC103829945, LOC103829982, LOC103830122, LOC103830165, LOC103830206, LOC103830224, LOC103830314, LOC103830321, LOC103830340, LOC103830479, LOC103830492,
LOC103830529, LOC103830560, LOC103830821, LOC103830979, LOC103831029, LOC103831056, LOC103831141, LOC103831222, LOC103831241, LOC103831243, LOC103831309, LOC103831342, LOC103831543, LOC103831578, LOC103831596, LOC103831682, LOC103831683, LOC103831716, LOC103831761, LOC103831866, LOC103831872, LOC103831900, LOC103831902, LOC103831934, LOC103832001,
LOC103832015, LOC103832016, LOC103832142, LOC103832161, LOC103832166, LOC103832177, LOC103832194, LOC103832216, LOC103832367, LOC103832375, LOC103832409, LOC103832432, LOC103832490, LOC103832501, LOC103832519, LOC103832546, LOC103832556, LOC103832557, LOC103832560, LOC103832583, LOC103832588, LOC103832634, LOC103832639, LOC103832805, LOC103832937,
LOC103833017, LOC103833177, LOC103833194, LOC103833351, LOC103833512, LOC103833582, LOC103833938, LOC103834049, LOC103834171, LOC103834188, LOC103834191, LOC103834192, LOC103834289, LOC103834400, LOC103834481, LOC103834483, LOC103834592, LOC103834702, LOC103834786, LOC103834812, LOC103834869, LOC103834894, LOC103834958, LOC103834960, LOC103835139,
LOC103835140, LOC103835386, LOC103835672, LOC103835673, LOC103835677, LOC103835711, LOC103835760, LOC103835778, LOC103835780, LOC103835807, LOC103835836, LOC103835858, LOC103835863, LOC103835864, LOC103835896, LOC103835988, LOC103835990, LOC103836010, LOC103836130, LOC103836141, LOC103836156, LOC103836164, LOC103836167, LOC103836316, LOC103836414,
LOC103836570, LOC103836604, LOC103836668, LOC103836739, LOC103836801, LOC103836837, LOC103836872, LOC103836873, LOC103836911, LOC103836924, LOC103836968, LOC103836976, LOC103837002, LOC103837069, LOC103837216, LOC103837226, LOC103837274, LOC103837499, LOC103837509, LOC103837511, LOC103837533, LOC103837634, LOC103837686, LOC103837733, LOC103837742,
LOC103837752, LOC103838149, LOC103838427, LOC103838467, LOC103838577, LOC103838691, LOC103838839, LOC103838863, LOC103839071, LOC103839084, LOC103839156, LOC103839263, LOC103839286, LOC103839399, LOC103839445, LOC103839513, LOC103839604, LOC103839788, LOC103839794, LOC103839821, LOC103839852, LOC103839903, LOC103839936, LOC103840066, LOC103840067,
LOC103840128, LOC103840186, LOC103840192, LOC103840216, LOC103840367, LOC103840374, LOC103840430, LOC103840487, LOC103840496, LOC103840624, LOC103840643, LOC103840721, LOC103840758, LOC103840782, LOC103840790, LOC103840814, LOC103840834, LOC103840854, LOC103840922, LOC103840934, LOC103841017, LOC103841019, LOC103841056, LOC103841065, LOC103841077,
LOC103841140, LOC103841392, LOC103841417, LOC103841477, LOC103841537, LOC103841543, LOC103841544, LOC103841592, LOC103841596, LOC103841656, LOC103841694, LOC103841707, LOC103841794, LOC103841816, LOC103841821, LOC103841869, LOC103841998, LOC103842082, LOC103842132, LOC103842184, LOC103842210, LOC103842245, LOC103842259, LOC103842297, LOC103842325,
LOC103842346, LOC103842404, LOC103842430, LOC103842481, LOC103842484, LOC103842523, LOC103842574, LOC103842642, LOC103842701, LOC103842932, LOC103842961, LOC103842991, LOC103843036, LOC103843151, LOC103843262, LOC103843288, LOC103843355, LOC103843381, LOC103843433, LOC103843439, LOC103843464, LOC103843468, LOC103843514, LOC103843530, LOC103843565,
LOC103843674, LOC103843675, LOC103843710, LOC103843723, LOC103843939, LOC103843940, LOC103843943, LOC103843980, LOC103843985, LOC103844062, LOC103844098, LOC103844113, LOC103844176, LOC103844223, LOC103844293, LOC103844505, LOC103844560, LOC103844634, LOC103844673, LOC103844751, LOC103844928, LOC103844930, LOC103844959, LOC103845058, LOC103845117,
LOC103845214, LOC103845244, LOC103845249, LOC103845296, LOC103845309, LOC103845367, LOC103845395, LOC103845404, LOC103845418, LOC103845511, LOC103845602, LOC103845694, LOC103845706, LOC103845708, LOC103845790, LOC103845903, LOC103845908, LOC103846147, LOC103846255, LOC103846299, LOC103846300, LOC103846305, LOC103846376, LOC103846377, LOC103846397,
LOC103846458, LOC103846460, LOC103846463, LOC103846490, LOC103846557, LOC103846561, LOC103846598, LOC103846702, LOC103846704, LOC103846737, LOC103846774, LOC103846852, LOC103846936, LOC103846943, LOC103846948, LOC103847001, LOC103847016, LOC103847171, LOC103847177, LOC103847301, LOC103847333, LOC103847382, LOC103847413, LOC103847414, LOC103847454,
LOC103847528, LOC103847578, LOC103847708, LOC103847982, LOC103847985, LOC103848020, LOC103848030, LOC103848172, LOC103848737, LOC103848738, LOC103848869, LOC103848909, LOC103849131, LOC103849138, LOC103849146, LOC103849168, LOC103849213, LOC103849243, LOC103849253, LOC103849323, LOC103849638, LOC103849681, LOC103849758, LOC103849881, LOC103849909,
LOC103850005, LOC103850036, LOC103850112, LOC103850138, LOC103850248, LOC103850308, LOC103850339, LOC103850461, LOC103850475, LOC103850532, LOC103850602, LOC103850626, LOC103850865, LOC103850874, LOC103850898, LOC103850960, LOC103850974, LOC103850987, LOC103851005, LOC103851055, LOC103851098, LOC103851121, LOC103851139, LOC103851188, LOC103851189,
LOC103851214, LOC103851232, LOC103851337, LOC103851530, LOC103851535, LOC103851660, LOC103851787, LOC103851941, LOC103851943, LOC103851966, LOC103852039, LOC103852041, LOC103852099, LOC103852219, LOC103852220, LOC103852546, LOC103852548, LOC103852618, LOC103852669, LOC103852896, LOC103852921, LOC103853074, LOC103853241, LOC103853283, LOC103853407,
LOC103853494, LOC103853504, LOC103853778, LOC103853789, LOC103853806, LOC103854067, LOC103854130, LOC103854202, LOC103854220, LOC103854259, LOC103854283, LOC103854565, LOC103854618, LOC103854619, LOC103854649, LOC103854663, LOC103854746, LOC103854963, LOC103855006, LOC103855123, LOC103855124, LOC103855137, LOC103855151, LOC103855154, LOC103855169,
LOC103855224, LOC103855255, LOC103855421, LOC103855431, LOC103855438, LOC103855569, LOC103855586, LOC103855594, LOC103855607, LOC103855704, LOC103855718, LOC103855785, LOC103855889, LOC103855900, LOC103855911, LOC103855982, LOC103856078, LOC103856079, LOC103856296, LOC103856349, LOC103856390, LOC103856471, LOC103856528, LOC103856534, LOC103856577,
LOC103856593, LOC103856631, LOC103856714, LOC103856897, LOC103856918, LOC103857045, LOC103857092, LOC103857116, LOC103857148, LOC103857363, LOC103857365, LOC103857374, LOC103857399, LOC103857447, LOC103857510, LOC103857525, LOC103857547, LOC103857587, LOC103857668, LOC103857669, LOC103857670, LOC103857734, LOC103857787, LOC103857810, LOC103857957,
LOC103857969, LOC103858020, LOC103858021, LOC103858055, LOC103858112, LOC103858198, LOC103858226, LOC103858533, LOC103858561, LOC103858581, LOC103858614, LOC103858684, LOC103858703, LOC103858760, LOC103858906, LOC103858917, LOC103858967, LOC103858995, LOC103859086, LOC103859095, LOC103859101, LOC103859214, LOC103859216, LOC103859238, LOC103859252,
LOC103859319, LOC103859414, LOC103859421, LOC103859430, LOC103859570, LOC103859581, LOC103859586, LOC103859608, LOC103859664, LOC103859846, LOC103859880, LOC103859890, LOC103859900, LOC103860019, LOC103860307, LOC103860590, LOC103860669, LOC103860678, LOC103860680, LOC103860725, LOC103860726, LOC103860782, LOC103860788, LOC103860926, LOC103860937,
LOC103860939, LOC103860968, LOC103861081, LOC103861332, LOC103861370, LOC103861422, LOC103861564, LOC103861678, LOC103861731, LOC103861819, LOC103861853, LOC103862267, LOC103862294, LOC103862295, LOC103862490, LOC103862517, LOC103862738, LOC103862747, LOC103862815, LOC103862857, LOC103862871, LOC103862979, LOC103863023, LOC103863107, LOC103863108,
LOC103863212, LOC103863228, LOC103863232, LOC103863278, LOC103863279, LOC103863414, LOC103863415, LOC103863416, LOC103863418, LOC103863555, LOC103863606, LOC103863645, LOC103863708, LOC103863746, LOC103863776, LOC103863779, LOC103863782, LOC103863788, LOC103863795, LOC103863895, LOC103864026, LOC103864050, LOC103864083, LOC103864160, LOC103864267,
LOC103864288, LOC103864361, LOC103864466, LOC103864666, LOC103864747, LOC103864919, LOC103865053, LOC103865199, LOC103865264, LOC103865291, LOC103865334, LOC103865349, LOC103865437, LOC103865477, LOC103865490, LOC103865540, LOC103865566, LOC103865618, LOC103865677, LOC103865678, LOC103865709, LOC103865740, LOC103865790, LOC103865897, LOC103865978,
LOC103866230, LOC103866231, LOC103866241, LOC103866271, LOC103866309, LOC103866366, LOC103866370, LOC103866409, LOC103866427, LOC103866429, LOC103866450, LOC103866545, LOC103866665, LOC103866667, LOC103866817, LOC103866844, LOC103866862, LOC103866872, LOC103866917, LOC103866932, LOC103866995, LOC103867038, LOC103867039, LOC103867051, LOC103867063,
LOC103867092, LOC103867094, LOC103867174, LOC103867196, LOC103867285, LOC103867344, LOC103867379, LOC103867390, LOC103867653, LOC103867903, LOC103868004, LOC103868016, LOC103868018, LOC103868066, LOC103868074, LOC103868196, LOC103868205, LOC103868252, LOC103868435, LOC103868586, LOC103868664, LOC103868679, LOC103868708, LOC103868816, LOC103868913,
LOC103869016, LOC103869018, LOC103869045, LOC103869078, LOC103869134, LOC103869135, LOC103869136, LOC103869205, LOC103869216, LOC103869337, LOC103869530, LOC103869653, LOC103869665, LOC103869721, LOC103869795, LOC103869892, LOC103869902, LOC103869957, LOC103870004, LOC103870010, LOC103870016, LOC103870037, LOC103870046, LOC103870060, LOC103870088,
LOC103870120, LOC103870142, LOC103870185, LOC103870466, LOC103870475, LOC103870525, LOC103870528, LOC103870573, LOC103870574, LOC103870623, LOC103870791, LOC103870932, LOC103870987, LOC103871064, LOC103871129, LOC103871131, LOC103871288, LOC103871294, LOC103871347, LOC103871506, LOC103871526, LOC103871527, LOC103871531, LOC103871628, LOC103871643,
LOC103871644, LOC103871767, LOC103871787, LOC103871841, LOC103871842, LOC103871843, LOC103871895, LOC103871896, LOC103871906, LOC103871949, LOC103872002, LOC103872051, LOC103872077, LOC103872378, LOC103872406, LOC103872462, LOC103872508, LOC103872511, LOC103872655, LOC103872661, LOC103872767, LOC103872774, LOC103872782, LOC103872819, LOC103872820,
LOC103872830, LOC103873021, LOC103873023, LOC103873024, LOC103873153, LOC103873423, LOC103873479, LOC103873522, LOC103873542, LOC103873576, LOC103873639, LOC103873698, LOC103873738, LOC103873743, LOC103873775, LOC103873777, LOC103873821, LOC103873899, LOC103873905, LOC103873957, LOC103873999, LOC103874050, LOC103874158, LOC103874264, LOC103874275,
LOC103874318, LOC103874359, LOC103874413, LOC103874526, LOC103874688, LOC103875074, LOC103875160, LOC103875194, LOC103875237, LOC103875238, LOC103875259, LOC103875260, MIR172A, TRNAF-GAA, TRNAG-GCC, TRNAK-UUU, TRNAS-AGA

Product: protein ABSCISIC ACID-INSENSITIVE 5
